A KEGG organism pathway
Organism: Carnobacterium inhibens (Prokaryotes > Bacteria > Bacilli > Carnobacterium)
Projected from a reference pathway through KEGG orthologs, so not all of it need apply to this organism.

Reaction sequence 1
(1) UDP => dUDP. dUDP + Thioredoxin disulfide + H2O <=> Thioredoxin + UDP (R02018, EC 1.17.4.1). Catalysed by ribonucleoside-diphosphate reductase alpha chain: Q783_05920, Q783_00970; ribonucleoside-diphosphate reductase beta chain: Q783_05915.
(2) dUDP <=> dUTP. ATP + dUDP <=> ADP + dUTP (R02331, EC 2.7.4.6). Catalysed by nucleoside-diphosphate kinase: Q783_08345.
(3) dUTP => dUMP. dUTP + H2O <=> dUMP + Diphosphate (R02100, EC 3.6.1.23). Catalysed by dUTP diphosphatase: Q783_11215.
(4) dUMP => dTMP. dUMP + 5,10-Methylenetetrahydrofolate <=> Dihydrofolate + dTMP (R02101, EC 2.1.1.45). Catalysed by thymidylate synthase: Q783_04785.
(5) dTMP => dTDP. ATP + dTMP <=> ADP + dTDP (R02094, EC 2.7.4.9). Catalysed by dTMP kinase: Q783_00880.
(6) dTDP <=> dTTP. ATP + dTDP <=> ADP + dTTP (R02093, EC 2.7.4.6). Catalysed by nucleoside-diphosphate kinase: Q783_08345.

Reaction sequence 2
(1) UMP <=> UDP. ATP + UMP <=> ADP + UDP (R00158, EC 2.7.4.22). Catalysed by uridylate kinase: pyrH (Q783_04895).
(2) UDP <=> UTP. ATP + UDP <=> ADP + UTP (R00156, EC 2.7.4.6). Catalysed by nucleoside-diphosphate kinase: Q783_08345.
(3) UTP => CTP. ATP + UTP + Ammonia <=> ADP + Orthophosphate + CTP (R00571, EC 6.3.4.2). Catalysed by CTP synthase: pyrG (Q783_01040). Alternatively: ATP + UTP + L-Glutamine + H2O <=> ADP + Orthophosphate + CTP + L-Glutamate (R00573, EC 6.3.4.2). Catalysed by CTP synthase: pyrG.
(4) CTP <=> CDP. ATP + CDP <=> ADP + CTP (R00570, EC 2.7.4.6). Catalysed by nucleoside-diphosphate kinase: Q783_08345.

Reaction sequence 3
(1) ADP => dADP. dADP + Thioredoxin disulfide + H2O <=> Thioredoxin + ADP (R02017, EC 1.17.4.1). Catalysed by ribonucleoside-diphosphate reductase alpha chain: Q783_05920, Q783_00970; ribonucleoside-diphosphate reductase beta chain: Q783_05915.
(2) dADP => dATP. ATP + dADP <=> ADP + dATP (R01137, EC 2.7.4.6). Catalysed by nucleoside-diphosphate kinase: Q783_08345.
(3) New starting compound: GDP => dGDP. dGDP + Thioredoxin disulfide + H2O <=> GDP + Thioredoxin (R02019, EC 1.17.4.1). Catalysed by ribonucleoside-diphosphate reductase alpha chain: Q783_05920, Q783_00970; ribonucleoside-diphosphate reductase beta chain: Q783_05915.
(4) dGDP => dGTP. ATP + dGDP <=> ADP + dGTP (R01857, EC 2.7.4.6). Catalysed by nucleoside-diphosphate kinase: Q783_08345.
(5) New starting compound: CDP => dCDP. dCDP + Thioredoxin disulfide + H2O <=> Thioredoxin + CDP (R02024, EC 1.17.4.1). Catalysed by ribonucleoside-diphosphate reductase alpha chain: Q783_05920, Q783_00970; ribonucleoside-diphosphate reductase beta chain: Q783_05915.
(6) dCDP <=> dCTP. ATP + dCDP <=> ADP + dCTP (R02326, EC 2.7.4.6). Catalysed by nucleoside-diphosphate kinase: Q783_08345.
(7) New starting compound: UDP => dUDP. Reaction R02018 (Q783_05920, Q783_00970, Q783_05915), as in step 1 of reaction sequence 1.
(8) dUDP <=> dUTP. Reaction R02331 (Q783_08345), as in step 2 of reaction sequence 1.

Further reactions
* L-Glutamine => Carbamoyl phosphate. 2 ATP + L-Glutamine + HCO3- + H2O <=> 2 ADP + Orthophosphate + L-Glutamate + Carbamoyl phosphate (R00575, EC 6.3.5.5). Catalysed by carbamoyl-phosphate synthase large subunit: Q783_05545; carbamoyl-phosphate synthase small subunit: Q783_05540.
* Carbamoyl phosphate => N-Carbamoyl-L-aspartate. Carbamoyl phosphate + L-Aspartate <=> Orthophosphate + N-Carbamoyl-L-aspartate (R01397, EC 2.1.3.2). Catalysed by aspartate carbamoyltransferase catalytic subunit: Q783_05530.
* N-Carbamoyl-L-aspartate <=> (S)-Dihydroorotate. (S)-Dihydroorotate + H2O <=> N-Carbamoyl-L-aspartate (R01993, EC 3.5.2.3). Catalysed by dihydroorotase: Q783_05535.
* (S)-Dihydroorotate <=> Orotate. (S)-Dihydroorotate + NAD+ <=> Orotate + H+ + NADH (R01869, EC 1.3.1.14). Catalysed by dihydroorotate dehydrogenase (NAD+) catalytic subunit: Q783_05550.
* Uracil => UMP. UMP + Diphosphate <=> Uracil + 5-Phospho-alpha-D-ribose 1-diphosphate (R00966, EC 2.4.2.9). Catalysed by uracil phosphoribosyltransferase: Q783_07800; pyrimidine operon attenuation protein / uracil phosphoribosyltransferase: Q783_05525.
* Uridine => UMP. ATP + Uridine <=> ADP + UMP (R00964, EC 2.7.1.48). Catalysed by uridine kinase: Q783_03990, Q783_09645.
* Uridine => UMP. UTP + Uridine <=> UDP + UMP (R00967). Catalysed by uridine kinase: Q783_03990, Q783_09645.
* Uridine => UMP. GTP + Uridine <=> GDP + UMP (R00968, EC 2.7.1.48). Catalysed by uridine kinase: Q783_03990, Q783_09645.
* Uridine => UMP. ITP + Uridine <=> IDP + UMP (R00970). Catalysed by uridine kinase: Q783_03990, Q783_09645.
* Uridine <=> Uracil. Uridine + Orthophosphate <=> Uracil + alpha-D-Ribose 1-phosphate (R01876, EC 2.4.2.2). Catalysed by pyrimidine-nucleoside phosphorylase: deoA (Q783_08465).
* Uridine => UMP. dGTP + Uridine <=> dGDP + UMP (R01880). Catalysed by uridine kinase: Q783_03990, Q783_09645.
* Uridine => UMP. dTTP + Uridine <=> dTDP + UMP (R02097). Catalysed by uridine kinase: Q783_03990, Q783_09645.
* Uridine => UMP. dCTP + Uridine <=> dCDP + UMP (R02327). Catalysed by uridine kinase: Q783_03990, Q783_09645.
* Uridine => UMP. dUTP + Uridine <=> dUDP + UMP (R02332). Catalysed by uridine kinase: Q783_03990, Q783_09645.
* dUMP => dUDP. ATP + dUMP <=> ADP + dUDP (R02098, EC 2.7.4.9). Catalysed by dTMP kinase: Q783_00880.
* Deoxyuridine => dUMP. ATP + Deoxyuridine <=> ADP + dUMP (R02099, EC 2.7.1.21). Catalysed by thymidine kinase: Q783_07825.
* Deoxyuridine <=> Uracil. Deoxyuridine + Orthophosphate <=> Uracil + 2-Deoxy-D-ribose 1-phosphate (R02484, EC 2.4.2.2). Catalysed by pyrimidine-nucleoside phosphorylase: deoA.
* Thymidine => dTMP. ATP + Thymidine <=> ADP + dTMP (R01567, EC 2.7.1.21). Catalysed by thymidine kinase: Q783_07825.
* Thymidine <=> Thymine + 2-Deoxy-D-ribose 1-phosphate. Thymidine + Orthophosphate <=> Thymine + 2-Deoxy-D-ribose 1-phosphate (R01570, EC 2.4.2.2). Catalysed by pyrimidine-nucleoside phosphorylase: deoA.
* UTP => dUTP. UTP + Formate <=> dUTP + CO2 + H2O (R11635, EC 1.1.98.6). Catalysed by ribonucleoside-triphosphate reductase (formate): Q783_00790.
* Cytosine => Uracil. Cytosine + H2O <=> Uracil + Ammonia (R00974, EC 3.5.4.1). Catalysed by cytosine/creatinine deaminase: Q783_10115.
* Cytosine <=> Cytidine. Cytidine + Orthophosphate <=> Cytosine + alpha-D-Ribose 1-phosphate (R02296, EC 2.4.2.2). Catalysed by pyrimidine-nucleoside phosphorylase: deoA.
* Cytidine => CMP. ATP + Cytidine <=> ADP + CMP (R00513, EC 2.7.1.48). Catalysed by uridine kinase: Q783_03990, Q783_09645.
* Cytidine => CMP. UTP + Cytidine <=> UDP + CMP (R00516). Catalysed by uridine kinase: Q783_03990, Q783_09645.
* CMP <=> CDP. ATP + CMP <=> ADP + CDP (R00512, EC 2.7.4.25). Catalysed by CMP/dCMP kinase: Q783_04645.
* dCMP => dUMP. dCMP + H2O <=> dUMP + Ammonia (R01663, EC 3.5.4.12). Catalysed by dCMP deaminase: Q783_04195.
* dCMP <=> dCDP. ATP + dCMP <=> ADP + dCDP (R01665, EC 2.7.4.25). Catalysed by CMP/dCMP kinase: Q783_04645.
* 2'-Deoxy-5-hydroxymethylcytidine-5'-diphosphate => 2'-Deoxy-5-hydroxymethylcytidine-5'-triphosphate. 2'-Deoxy-5-hydroxymethylcytidine-5'-diphosphate + ATP <=> 2'-Deoxy-5-hydroxymethylcytidine-5'-triphosphate + ADP (R00139, EC 2.7.4.6). Catalysed by nucleoside-diphosphate kinase: Q783_08345.
* Deoxycytidine => Deoxyuridine. Deoxycytidine + H2O <=> Deoxyuridine + Ammonia (R02485, EC 3.5.4.5). Catalysed by cytidine deaminase: Q783_05290.
* Cytidine => CMP. GTP + Cytidine <=> GDP + CMP (R00517, EC 2.7.1.48). Catalysed by uridine kinase: Q783_03990, Q783_09645.
* Cytidine => CMP. dATP + Cytidine <=> dADP + CMP (R01548). Catalysed by uridine kinase: Q783_03990, Q783_09645.
* Cytidine => Uridine. Cytidine + H2O <=> Uridine + Ammonia (R01878, EC 3.5.4.5). Catalysed by cytidine deaminase: Q783_05290.
* Cytidine => CMP. dGTP + Cytidine <=> dGDP + CMP (R02091). Catalysed by uridine kinase: Q783_03990, Q783_09645.
* Cytidine => CMP. dCTP + Cytidine <=> dCDP + CMP (R02371). Catalysed by uridine kinase: Q783_03990, Q783_09645.
* Cytidine => CMP. dUTP + Cytidine <=> dUDP + CMP (R02372). Catalysed by uridine kinase: Q783_03990, Q783_09645.
* CTP => dCTP. CTP + Formate <=> dCTP + CO2 + H2O (R11636, EC 1.1.98.6). Catalysed by ribonucleoside-triphosphate reductase (formate): Q783_00790.
* P1,P4-Bis(5'-uridyl) tetraphosphate => UTP. P1,P4-Bis(5'-uridyl) tetraphosphate + H2O <=> UTP + UMP (R00969, EC 3.6.1.17). Catalysed by bis(5'-nucleosidyl)-tetraphosphatase: Q783_09290.
* 5-Methylcytosine => Thymine. 5-Methylcytosine + H2O <=> Thymine + Ammonia (R01411, EC 3.5.4.1). Catalysed by cytosine/creatinine deaminase: Q783_10115.
* 2',3'-Cyclic UMP => 3'-UMP. 2',3'-Cyclic UMP + H2O <=> 3'-UMP (R03538, EC 3.1.4.16). Catalysed by 2',3'-cyclic-nucleotide 2'-phosphodiesterase / 3'-nucleotidase: Q783_09505; 2',3'-cyclic-nucleotide 2'-phosphodiesterase: Q783_03025.
* 3'-UMP => Uridine. 3'-UMP + H2O <=> Uridine + Orthophosphate (R01877, EC 3.1.3.6). Catalysed by 2',3'-cyclic-nucleotide 2'-phosphodiesterase / 3'-nucleotidase: Q783_09505.
* 2',3'-Cyclic CMP => 3'-CMP. 2',3'-Cyclic CMP + H2O <=> 3'-CMP (R03929, EC 3.1.4.16). Catalysed by 2',3'-cyclic-nucleotide 2'-phosphodiesterase / 3'-nucleotidase: Q783_09505; 2',3'-cyclic-nucleotide 2'-phosphodiesterase: Q783_03025.
* 3'-CMP => Cytidine. 3'-CMP + H2O <=> Cytidine + Orthophosphate (R02370, EC 3.1.3.6). Catalysed by 2',3'-cyclic-nucleotide 2'-phosphodiesterase / 3'-nucleotidase: Q783_09505.

Name of this pathway: Pyrimidine metabolism - Carnobacterium inhibens
KEGG pathway caw00240
Class: Metabolism > Nucleotide metabolism

Modules complete in this genome
* Pyrimidine ribonucleotide biosynthesis, UMP => UDP/UTP,CDP/CTP (M00052)
* Deoxyribonucleotide biosynthesis, ADP/GDP/CDP/UDP => dATP/dGTP/dCTP/dUTP (M00053)
* Pyrimidine deoxyribonucleotide biosynthesis, UDP => dTTP (M00938)
